Organism: Streptomyces benahoarensis. Proteins placed by automatic annotation (unreviewed entries).

Other members. Genes: pafA (FNZ23_02900, A0A553ZQG7)

Pathway: protein pupylation (protein modification) in Streptomyces benahoarensis.
